MapMan bin: RNA processing > RNA modification > mRNA methylation > adenosine N6-methylation > adenosine N6-methyltransferase complex > regulatory component FIP37
Species: Marchantia polymorpha
Database: MapMan bin assignment (PLAZA 5.0)
Identifier: 16.5.8.1.1.3
Parent bin: RNA processing > RNA modification > mRNA methylation > adenosine N6-methylation > adenosine N6-methyltransferase complex

Genes assigned to this bin (1):
- Mapoly0061s0094
